Organism: Tripterygium wilfordii
Source: MapMan bin assignment (PLAZA 5.0)

Bifunctional molybdopterin adenylyltransferase and molybdenumtransferase (1):
TWI31G0930

MapMan bin: Coenzyme metabolism > molybdenum cofactor biosynthesis > molybdenum ion insertion
Identifier: 7.1.3
Parent bin: Coenzyme metabolism > molybdenum cofactor biosynthesis
Child terms with annotated genes: Coenzyme metabolism > molybdenum cofactor biosynthesis > molybdenum ion insertion > bifunctional molybdopterin adenylyltransferase and molybdenumtransferase (CNX1) (1)
